# Nucleotide metabolism > purines > extracellular ATP > adenosine proton symporter (ENT3)

Organism: Solanum lycopersicum
Source: MapMan bin assignment (PLAZA 5.0)

Genes assigned to this bin (5):
LOC101248938, LOC101249516, LOC101261275, LOC101266190, Solyc10g005450.2

Identifier: 6.1.6.3
Parent bin: Nucleotide metabolism > purines > extracellular ATP
